One subsystem of Gut microbiome atlas model msp_1822, a genome-scale metabolic model of unclassified Selenomonas (metagenomic species pangenome msp_1822): 9 reactions.
The model file names no subsystems; reactions are grouped by the subsystem or pathway that their identifiers have in BiGG, VMH, KEGG or MetaCyc, so a group may be only a fragment of its pathway.

1. GTP 7,8-8,9-dihydrolase, EC 3.5.4.16
   H2O + GTP => Formamidopyrimidine nucleoside triphosphate  (cytosol)

2. Formamidopyrimidine nucleoside triphosphate 7,8-8,9-dihydrolase, EC 3.5.4.16
   H2O + Formamidopyrimidine nucleoside triphosphate <=> Formate + H+ + 2,5-Diaminopyrimidine nucleoside triphosphate  (cytosol)

3. GTP 7,8-8,9-dihydrolase, EC 3.5.4.16, 6.-.-.-
   2,5-Diaminopyrimidine nucleoside triphosphate <=> 2,5-Diamino-6-(5'-triphosphoryl-3',4'-trihydroxy-2'-oxopentyl)- amino-4-oxopyrimidine  (cytosol)

4. 2-Amino-4-hydroxy-6-(erythro-1,2,3-trihydroxypropyl), EC 3.5.4.16
   2,5-Diamino-6-(5'-triphosphoryl-3',4'-trihydroxy-2'-oxopentyl)- amino-4-oxopyrimidine => H2O + 7,8-Dihydroneopterin 3'-triphosphate  (cytosol)

5. 2-Amino-4-hydroxy-6-(erythro-1,2,3-trihydroxypropyl), EC 4.2.3.12
   7,8-Dihydroneopterin 3'-triphosphate <=> H+ + Triphosphate + 6-Pyruvoyltetrahydropterin  (cytosol)

6. 2-Amino-4-hydroxy-6-(erythro-1,2,3-trihydroxypropyl), EC 3.1.3.1
   3 H2O + 7,8-Dihydroneopterin 3'-triphosphate => 3 Phosphate + 3 H+ + Dihydroneopterin  (cytosol)

7. 2-Amino-4-hydroxy-6-(D-erythro-1,2,3-trihydroxypropyl)-7,8-, EC 4.1.2.25
   Dihydroneopterin <=> Glycolaldehyde + 6-hydroxymethyl dihydropterin  (cytosol)

8. 2-Amino-4-hydroxy-6-hydroxymethyl-7,8-dihydropteridine:4-, EC 2.5.1.15
   ABEE + 6-hydroxymethyl dihydropterin => H2O + Dihydropteroate  (cytosol)

9. 2-Amino-4-hydroxy-6-hydroxymethyl-7,8-dihydropteridine-, EC 2.5.1.15
   ABEE + 2-Amino-4-hydroxy-6-hydroxymethyl-7-8-dihydropteridinediphosphate => PPi + Dihydropteroate  (cytosol)

Subsystem: Folate biosynthesis